Target: HOXC5
Organism: Homo sapiens
Evidence: text mining, prediction, high-throughput screens or automatic expansion of pathway diagrams; not curated as such by hand
Identifier: Q00444
Protein name: Homeobox protein Hox-C5

Text-mined or predicted regulation:
1. HOXC6 (Homeobox protein Hox-C6) induces transcription of HOXC5 [ExTRI; PMID 1346761]
2. HOXD10 (Homeobox protein Hox-D10) induces transcription of HOXC5 [ExTRI; PMID 1346761]
3. HOXD11 (Homeobox protein Hox-D11) induces transcription of HOXC5 [ExTRI; PMID 1346761]
4. HOXD9 (Homeobox protein Hox-D9) induces transcription of HOXC5 [ExTRI; PMID 1346761]
5. Transcription factors without a cited paper, each regulates transcription of HOXC5: BCL11A, EBF1, EP300, HDAC2, IRF4, MAX, MEF2A, MEF2C, NANOG, PAX5, POU5F1, SPI1, SRF, TCF12, ZEB1 [ENCODE-distal]; CTCF [ENCODE-distal, ENCODE-proximal, PAZAR, DoRothEA confidence D]; ETS1, HNF4A [PAZAR, DoRothEA confidence D]; RAD21, SUZ12 [ENCODE-proximal]